Organism: Selaginella moellendorffii
Source: MapMan bin assignment (PLAZA 5.0)

Endoribonuclease (4):
SMO134G0187 SMO173G0095 SMO201G0121 SMO351G0116

Protein-only (2):
SMO351G0458, SMO358G0431

RNase P complex (8):
SMO356G0648, SMO367G0349, SMO348G0064, SMO302G0051, SMO364G0269, SMO353G0015, SMO169G0052, SMO134G0143

MapMan bin: RNA processing > ribonuclease activities
Identifier: 16.6
Parent bin: RNA processing
Child terms with annotated genes: RNA processing > ribonuclease activities > endoribonuclease (RNase Z) (4); RNA processing > ribonuclease activities > protein-only ribonuclease (RNase P) (2); RNA processing > ribonuclease activities > RNA-dependent RNase P complex (8)
